Teichoic acid biosynthesis - Pseudoduganella umbonata
KEGG pathway mum00552
Organism: Pseudoduganella umbonata (Prokaryotes > Bacteria > Betaproteobacteria > Pseudoduganella)
Derived from the reference map by orthology, which does not show that the pathway is active here.
Class: Metabolism > Glycan biosynthesis and metabolism

Teichoic acids (TAs) are a class of cell surface glycopolymers found in the cell wall of Gram-positive bacteria. They are anionic polymers consisting of glycerol phosphate (GroP) or ribitol phosphate (RboP) repeat units linked by phosphodiester bonds. There are two types of teichoic acids: wall teichoic acid (WTA), which is attached to peptidoglycan by a disaccharide linkage unit, and lipoteichoic acid (LTA), which is attached to the plasma membrane by the Glc-DAG anchor. The repat units of both WTA and LTA may further be modified by glycosyl residues and/or D-alanine esters, generating structural variations.

Reactions:
* di-trans,poly-cis-Undecaprenyl diphosphate => di-trans,poly-cis-Undecaprenyl phosphate. di-trans,poly-cis-Undecaprenyl diphosphate + H2O <=> di-trans,poly-cis-Undecaprenyl phosphate + Orthophosphate (R05627, EC 3.6.1.27). Catalysed by undecaprenyl-diphosphatase: FCL38_10365, FCL38_17885.
* N-Acetyl-alpha-D-glucosaminyl-diphospho-ditrans,octacis-undecaprenol + UDP-N-acetyl-D-mannosamine => N-Acetyl-beta-D-mannosaminyl-(1->4)-N-acetyl-alpha-D-glucosaminyl-diphospho-ditrans,octacis-undecaprenol. UDP-N-acetyl-D-mannosamine + N-Acetyl-alpha-D-glucosaminyl-diphospho-ditrans,octacis-undecaprenol <=> N-Acetyl-beta-D-mannosaminyl-(1->4)-N-acetyl-alpha-D-glucosaminyl-diphospho-ditrans,octacis-undecaprenol + UDP (R06129, EC 2.4.1.187). Catalysed by N-acetylglucosaminyldiphosphoundecaprenol N-acetyl-beta-D-mannosaminyltransferase: FCL38_18050.
